Amino acid metabolism > amino acid racemization > PLP-dependent serine racemase
Avicennia marina, MapMan bin assignment (PLAZA 5.0)

Identifier: 4.3.1
Parent bin: Amino acid metabolism > amino acid racemization

Genes assigned to this bin (1):
- MSTRG.25594
